Vitamin B6 metabolism in Enterobacter chengduensis
Subsystem of 2494701.30 (emmamglass/ProbioticsAndWomensHealth), a genome-scale metabolic model of Enterobacter chengduensis. It holds 15 reactions and 18 genes.
The model file names no subsystems; reactions are grouped by the subsystem or pathway that their identifiers have in BiGG, VMH, KEGG or MetaCyc, so a group may be only a fragment of its pathway.
The model names genes by KEGG entries, such as echg:FY206_17825. These are probably homologs, not this organism's own genes.

reaction | equation | compartment | EC | gene rule | PMID
rxn38692_c: 2.7.1.35 (Plastidal) | Pyridoxol + ATP ⇌ Pyridoxine phosphate + ADP + H+ | cytosol | 2.7.1.-, 2.7.1.35 | echg:FY206_17825 or echg:FY206_11050 or rsk:RSKD131_0231 | -
rxn38693_c: 1.4.3.5 (Plastidal) | O2 + Pyridoxine phosphate → Pyridoxal phosphate + H2O2 | cytosol | 1.4.3.5 | echg:FY206_11040 | -
rxn38691_c: Rxnbwi-11.D | Pyridoxal + ATP ⇌ Pyridoxal phosphate + ADP + H+ | cytosol | 2.7.1.35 | echg:FY206_17825 or echg:FY206_11050 or rsk:RSKD131_0231 | -
rxn38694_c: 2.7.1.35 (Plastidal) | PM + ATP ⇌ Pyridoxamine phosphate + ADP + H+ | cytosol | 2.7.1.35 | echg:FY206_17825 or echg:FY206_11050 or rsk:RSKD131_0231 | -
rxn31960_c: 1.4.3.5 (Plastidal) | H2O + O2 + Pyridoxamine phosphate → NH3 + Pyridoxal phosphate + H2O2 | cytosol | 1.4.3.5 | echg:FY206_11040 | -
rxn38275_c: PYRIDOXINE-4-DEHYDROGENASE-RXN | NADP + Pyridoxol ⇌ NADPH + H+ + Pyridoxal | cytosol | 1.1.1.65 | bur:Bcep18194_B2855 or ebg:FAI37_18135 or aca:ACP_2521 or hao:PCC7418_2414 | -
rxn01331_c: D-erythrose 4-phosphate:NAD+ oxidoreductase | H2O + NAD + D-Erythrose4-phosphate ⇌ 4-Phosphoerythronate + NADH + 2 H+ | cytosol | 1.2.1.72 | echg:FY206_20400 | -
rxn02939_c: 4-phospho-D-erythronate:NAD+ 2-oxidoreductase | 4-Phosphoerythronate + NAD ⇌ 2-Oxo-3-hydroxy-4-phosphobutanoate + NADH + H+ | cytosol | 1.1.1.290 | echg:FY206_17345 | -
rxn03445_c: O-Phospho-4-hydroxy-L-threonine:2-oxoglutarate aminotransferase | 4-(Phosphonooxy)-threonine + 2-Oxoglutarate ⇌ L-Glutamate + 2-Oxo-3-hydroxy-4-phosphobutanoate | cytosol | 2.6.1.52 | echg:FY206_08795 | -
rxn03951_c: NAD-dependent threonine 4-phosphate dehydrogenase | 4-(Phosphonooxy)-threonine + NAD ⇌ 2-Amino-3-oxo-4-phosphonooxybutyrate + NADH + H+ | cytosol | 1.1.1.262 | rhj:HZY79_12550 or echg:FY206_04095 or bfz:BAU07_08960 | -
rxn05116_c: rxn05116 | H+ + 2-Amino-3-oxo-4-phosphonooxybutyrate → CO2 + 3-Amino-2-oxopropyl phosphate | cytosol | - | rhj:HZY79_12550 or echg:FY206_04095 or bfz:BAU07_08960 | -
rxn04070_c: pyridoxine 5'-phosphate synthase | 3-Amino-2-oxopropyl phosphate + 1-deoxy-D-xylulose5-phosphate → 2 H2O + Phosphate + H+ + Pyridoxine phosphate | cytosol | 2.6.99.2 | ctt:CtCNB1_0984 or echg:FY206_18430 | -
rxn01252_c: Pyridoxine:oxygen oxidoreductase (deaminating) | O2 + Pyridoxol → H2O2 + Pyridoxal | cytosol | 1.1.3.12, 1.4.3.5 | echg:FY206_11040 | -
rxn01251_c: Pyridoxamine:oxygen oxidoreductase (deaminating) | PM + H2O + O2 → NH3 + H2O2 + Pyridoxal | cytosol | 1.4.3.5 | echg:FY206_11040 | -
rxn03446_c: O-Phospho-4-hydroxy-L-threonine phospho-lyase (adding water) | H2O + 4-(Phosphonooxy)-threonine → 4-Hydroxy-L-threonine + Phosphate | cytosol | 4.2.3.1 | echg:FY206_03945 or chyo:CHH_0674 | -

Genes: echg:FY206_17825, echg:FY206_11050, rsk:RSKD131_0231, ctt:CtCNB1_0984, echg:FY206_18430, bur:Bcep18194_B2855, ebg:FAI37_18135, aca:ACP_2521, hao:PCC7418_2414, echg:FY206_17345, echg:FY206_20400, rhj:HZY79_12550, echg:FY206_04095, bfz:BAU07_08960, echg:FY206_11040, echg:FY206_03945, chyo:CHH_0674, echg:FY206_08795